Cell cycle > interphase > DNA replication > preinitiation > CDC6 helicase loading factor
Ostreococcus lucimarinus, MapMan bin assignment (Mercator4 X4, Ensembl Plants 39)

Identifier: 13.2.2.1.4
Parent bin: Cell cycle > interphase > DNA replication > preinitiation

Genes assigned to this bin (1):
- OSTLU_37384 (hypothetical protein)
